Lipoprotein biosynthesis (diacylglyceryl transfer) in Streptococcus hyointestinalis

Class: Protein modification. Proteins placed by automatic annotation (unreviewed entries).

Member: phosphatidylglycerol--prolipoprotein diacylglyceryl transferase (EC 2.5.1.145). Genes: lgt (NCTC12224_01033, A0A380K726)
  L-cysteinyl-[prolipoprotein] + a 1,2-diacyl-sn-glycero-3-phospho-(1'-sn-glycerol) = an S-1,2-diacyl-sn-glyceryl-L-cysteinyl-[prolipoprotein] + sn-glycerol 1-phosphate + H(+) [RHEA:56712]
